Organism: Kushneria konosiri. Proteins placed by automatic annotation (unreviewed entries).

Sub-pathway: L-glutamate and succinate from L-arginine
Step 2 of 5: N-succinylarginine dihydrolase (EC 3.5.3.23). Genes: astB (B9G99_10285, A0A2Z2H8E6)
  N(2)-succinyl-L-arginine + 2 H2O + 2 H(+) = N(2)-succinyl-L-ornithine + 2 NH4(+) + CO2 [RHEA:19533]
Step 4 of 5: succinylglutamate-semialdehyde dehydrogenase (EC 1.2.1.71). Genes: astD (B9G99_10280, A0A2Z2HAQ5)
  N-succinyl-L-glutamate 5-semialdehyde + NAD(+) + H2O = N-succinyl-L-glutamate + NADH + 2 H(+) [RHEA:10812]
Step 5 of 5: succinylglutamate desuccinylase (EC 3.5.1.96). Genes: astE (B9G99_10345, A0A2Z2HDC0)
  N-succinyl-L-glutamate + H2O = L-glutamate + succinate [RHEA:15169]

Pathway: L-arginine degradation via AST pathway (amino-acid degradation) in Kushneria konosiri.
